Organism: Siccibacter turicensis. Proteins placed by automatic annotation (unreviewed entries).

Sub-pathway: (S)-dihydroorotate from bicarbonate
Step 1 of 3: carbamoyl-phosphate synthase (glutamine-hydrolyzing) (EC 6.3.5.5); glutaminase (EC 3.5.1.2). Genes: carA (C7G83_14805, A0A2P8VH59)
  hydrogencarbonate + L-glutamine + 2 ATP + H2O = carbamoyl phosphate + L-glutamate + 2 ADP + phosphate + 2 H(+) [RHEA:18633]
  L-glutamine + H2O = L-glutamate + NH4(+) [RHEA:15889]
Step 1 of 3: carbamoyl-phosphate synthase (glutamine-hydrolyzing) (EC 6.3.5.5); carbamoyl-phosphate synthase (ammonia) (EC 6.3.4.16). Genes: carB (C7G83_14810, A0A2P8VIE9)
  hydrogencarbonate + L-glutamine + 2 ATP + H2O = carbamoyl phosphate + L-glutamate + 2 ADP + phosphate + 2 H(+) [RHEA:18633]
  hydrogencarbonate + NH4(+) + 2 ATP = carbamoyl phosphate + 2 ADP + phosphate + 2 H(+) [RHEA:18029]
Step 2 of 3: aspartate carbamoyltransferase (EC 2.1.3.2). Genes: pyrB (C7G83_06055, A0A2P8VMW4)
  carbamoyl phosphate + L-aspartate = N-carbamoyl-L-aspartate + phosphate + H(+) [RHEA:20013]
Step 3 of 3: dihydroorotase (EC 3.5.2.3). Genes: pyrC (C7G83_03260, A0A2P8VQF6)
  (S)-dihydroorotate + H2O = N-carbamoyl-L-aspartate + H(+) [RHEA:24296]

Sub-pathway: orotate from (S)-dihydroorotate (quinone route)
Step 1 of 1: dihydroorotate dehydrogenase (quinone) (EC 1.3.5.2). Genes: pyrD (C7G83_02865, A0A2P8VQ74)
  (S)-dihydroorotate + a quinone = orotate + a quinol [RHEA:30187]

Sub-pathway: UMP from orotate
Step 1 of 2: orotate phosphoribosyltransferase (EC 2.4.2.10). Genes: pyrE (C7G83_18195, A0A2P8VF34)
  orotidine 5'-phosphate + diphosphate = orotate + 5-phospho-alpha-D-ribose 1-diphosphate [RHEA:10380]
Step 2 of 2: orotidine-5'-phosphate decarboxylase (EC 4.1.1.23). Genes: pyrF (C7G83_08970, A0A2P8VL76)
  orotidine 5'-phosphate + H(+) = UMP + CO2 [RHEA:11596]

Pathway: UMP biosynthesis via de novo pathway (pyrimidine metabolism) in Siccibacter turicensis.
